Organism: Maribacter algicola. Proteins placed by automatic annotation (unreviewed entries).

Sub-pathway: L-leucine from 3-methyl-2-oxobutanoate
Step 2 of 4: 3-isopropylmalate dehydratase (EC 4.2.1.33). Genes: leuD (DZC72_13485, A0A3R8Q2Y0), leuC (DZC72_13480, A0A3R8WEV2)
  (2R,3S)-3-isopropylmalate = (2S)-2-isopropylmalate [RHEA:32287]
Step 3 of 4: 3-isopropylmalate dehydrogenase (EC 1.1.1.85). Genes: leuB (DZC72_13495, A0A3R8PYQ5), leuB (DZC72_12180, A0A3R8RYW2)
  (2R,3S)-3-isopropylmalate + NAD(+) = 4-methyl-2-oxopentanoate + CO2 + NADH [RHEA:32271]
Step 4 of 4: branched-chain-amino-acid transaminase (EC 2.6.1.42). Genes: DZC72_00370 (A0A3R8Q3X1)
  L-valine + 2-oxoglutarate = 3-methyl-2-oxobutanoate + L-glutamate [RHEA:24813]
  L-leucine + 2-oxoglutarate = 4-methyl-2-oxopentanoate + L-glutamate [RHEA:18321]
  L-isoleucine + 2-oxoglutarate = (S)-3-methyl-2-oxopentanoate + L-glutamate [RHEA:24801]

Pathway: L-leucine biosynthesis (amino-acid biosynthesis) in Maribacter algicola.
